Ribosome - Serpentinimonas raichei
KEGG pathway cbaa03010
Organism: Serpentinimonas raichei (Prokaryotes > Bacteria > Betaproteobacteria > Serpentinimonas)
Projected from a reference pathway through KEGG orthologs, so not all of it need apply to this organism.
Class: Genetic Information Processing > Translation

## Genes
rpsA (SRAA_1426): ribosomal protein S1 [K02945]
rpsB (SRAA_0714): ribosomal protein S2 [K02967]
rpsC (SRAA_2108): ribosomal protein S3 [K02982]
rpsD (SRAA_0044): ribosomal protein S4 and related protein [K02986]
rpsE (SRAA_0037): ribosomal protein S5 [K02988]
rpsF (SRAA_0629): ribosomal protein S6 [K02990]
rpsG (SRAA_2118): ribosomal protein S7 [K02992]
rpsH (SRAA_0034): ribosomal protein S8 [K02994]
rpsI (SRAA_1966): ribosomal protein S9 [K02996]
rpsJ (SRAA_2115): ribosomal protein S10 [K02946]
rpsK (SRAA_0043): ribosomal protein S11 [K02948]
rpsL (SRAA_2119): ribosomal protein S12 [K02950]
rpsM (SRAA_0042): ribosomal protein S13 [K02952]
rpsN (SRAA_0033): ribosomal protein S14 [K02954]
rpsO (SRAA_0740): ribosomal protein S15P/S13E [K02956]
rpsP (SRAA_1130): ribosomal protein S16 [K02959]
SRAA_2105: ribosomal protein S17 [K02961]
rpsR (SRAA_0631): ribosomal protein S18 [K02963]
rpsS (SRAA_2110): ribosomal protein S19 [K02965]
rpsT (SRAA_1605): ribosomal protein S20 [K02968]
rpsU (SRAA_0460): ribosomal protein S21 [K02970]
rplA (SRAA_0205): ribosomal protein L1 [K02863]
rplB (SRAA_2111): ribosomal protein L2 [K02886]
rplC (SRAA_2114): ribosomal protein L3 [K02906]
rplD (SRAA_2113): ribosomal protein L4 [K02926]
rplE (SRAA_0032): ribosomal protein L5 [K02931]
rplF (SRAA_0035): ribosomal protein L6P/L9E [K02933]
SRAA_0203: ribosomal protein L7/L12 [K02935]
rplI (SRAA_0632): ribosomal protein L9 [K02939]
rplJ (SRAA_0204): ribosomal protein L10 [K02864]
rplK (SRAA_0206): ribosomal protein L11 [K02867]
rplM (SRAA_1967): ribosomal protein L13 [K02871]
SRAA_0030: ribosomal protein L14 [K02874]
rplO (SRAA_0039): ribosomal protein L15 [K02876]
rplP (SRAA_2107): ribosomal protein L16/L10E [K02878]
rplQ (SRAA_0046): ribosomal protein L17 [K02879]
rplR (SRAA_0036): ribosomal protein L18 [K02881]
rplS (SRAA_1127): ribosomal protein L19 [K02884]
SRAA_0866: ribosomal protein L20 [K02887]
rplU (SRAA_1618): ribosomal protein L21 [K02888]
rplV (SRAA_2109): ribosomal protein L22 [K02890]
rplW (SRAA_2112): ribosomal protein L23 [K02892]
rplX (SRAA_0031): ribosomal protein L24 [K02895]
rplY (SRAA_1116): ribosomal protein L25 [K02897]
rpmA (SRAA_1617): ribosomal protein L27 [K02899]
rpmB (SRAA_1805): ribosomal protein L28 [K02902]
SRAA_2106: ribosomal protein L29 [K02904]
rpmD (SRAA_0038): ribosomal protein L30/L7E [K02907]
SRAA_1272: ribosomal protein L31 [K02909]
rpmF (SRAA_1725): ribosomal protein L32 [K02911]
rpmG (SRAA_1804): ribosomal protein L33 [K02913]
rpmI (SRAA_0865): ribosomal protein L35 [K02916]
SRAA_r0001: 16S ribosomal RNA [K01977]
SRAA_r0004: 16S ribosomal RNA [K01977]
SRAA_r0002: 23S ribosomal RNA [K01980]
SRAA_r0005: 23S ribosomal RNA [K01980]
SRAA_r0003: 5 S ribosomal RNA [K01985]
SRAA_r0006: 5 S ribosomal RNA [K01985]
